KBase model GCF_000015205.1: beta-Alanine metabolism
Organism: Pyrobaculum islandicum DSM 4184
3 reactions and 2 genes.
The model file names no subsystems; reactions are grouped by the subsystem or pathway that their identifiers have in BiGG, VMH, KEGG or MetaCyc, so a group may be only a fragment of its pathway.

1. 3-Hydroxypropionyl-CoA hydro-lyase (rxn02181_c0), EC 4.2.1.116, 4.2.1.17
   3-Hydroxypropanoyl-CoA ⇌ H2O + Acrylyl-CoA  (cytosol)
   Genes: PISL_RS08580

2. L-aspartate 1-carboxy-lyase (beta-alanine-forming) (rxn00346_c0), EC 4.1.1.11, 4.1.1.15
   L-Aspartate + H+ → CO2 + beta-Alanine  (cytosol)
   Genes: PISL_RS07080

3. (R)-Pantoate:beta-alanine ligase (AMP-forming) (rxn01791_c0), EC 6.3.2.1
   ATP + beta-Alanine + Pantoate → PPi + AMP + 2 H+ + PAN  (cytosol)